Organism: Bos taurus
EC: 2.3.1.176

Reactions catalysed:
Chenodeoxycholoyl-CoA + Coenzyme A => Chenodeoxycholoyl-CoA + Propionyl-CoA
3a,7a,12a-Trihydroxy-5b-24-oxocholestanoyl-CoA + Coenzyme A => Choloyl-CoA + Propionyl-CoA

Function:
Mediates in vitro the transfer of all common phospholipids, cholesterol and gangliosides between membranes. May play a role in regulating steroidogenesis.

Enzyme or complex: Non-specific lipid-transfer protein (SCP2, UniProt Q3SYV0)